Sulfoquinovose metabolism - Populus alba (white poplar)
KEGG pathway palz00566
Organism: Populus alba (white poplar) (Eukaryotes > Plants > Eudicots > Willow family)
Projected from a reference pathway through KEGG orthologs, so not all of it need apply to this organism.

[Sulfoquinovosyldiacylglycerol (SQDG) biosynthesis, glucose-1P => SQDG (module M01048, complete in this genome)]
Step 1: D-Glucose 1-phosphate => UDP-glucose. UTP + D-Glucose 1-phosphate <=> Diphosphate + UDP-glucose (R00289, EC 2.7.7.9). Catalysed by UTP---glucose-1-phosphate uridylyltransferase: 118043206.
Step 2: UDP-glucose => UDP-6-sulfoquinovose. UDP-glucose + Sulfite <=> UDP-6-sulfoquinovose + H2O (R05775, EC 3.13.1.1). Catalysed by UDP-sulfoquinovose synthase: 118030782.
Step 3: UDP-6-sulfoquinovose + 1,2-Diacyl-sn-glycerol => Sulfoquinovosyldiacylglycerol. UDP-6-sulfoquinovose + 1,2-Diacyl-sn-glycerol <=> Sulfoquinovosyldiacylglycerol + UDP (R06867). Catalysed by sulfoquinovosyltransferase: 118037582, 118048456.

[Further reactions]
  (2R)-3-Sulfolactate <=> 3-Sulfopyruvate. (2R)-3-Sulfolactate + NAD+ <=> 3-Sulfopyruvate + NADH + H+ (R07136, EC 1.1.1.37). Catalysed by malate dehydrogenase: 118042194, 118042251, 118048848, 118057252; malate dehydrogenase: 118035036, 118042730, 118042731, 118048618, 118051793, 118054103, 118055136, 118063178, 118063548.

[Modules complete in this genome]
  Sulfoquinovosyldiacylglycerol (SQDG) biosynthesis, glucose-1P => SQDG (M01048)
